A6IL18
Organism: Rattus norvegicus (translated from human by orthology)
Evidence: text mining, prediction, high-throughput screens or automatic expansion of pathway diagrams; not curated as such by hand
Identifier: A6IL18

Text-mined or predicted regulation:
- Transcription factors without a cited paper, each regulates transcription of A6IL18: A0A8I5ZMQ8 [PAZAR, DoRothEA confidence D]